A KEGG organism pathway
Organism: Halococcus dombrowskii (Prokaryotes > Archaea > Methanobacteriota > Halococcus)
Derived from the reference map by orthology, which does not show that the pathway is active here.

[Genes]
  MUK72_07095: protein translocase SEC61 complex subunit gamma [K07342]
  MUK72_09830: alkaline phosphatase [K01077; EC 3.1.3.1]

This pathway is Phagosome - Halococcus dombrowskii.
KEGG pathway hdo04145
Class: Cellular Processes > Transport and catabolism
